Gut microbiome atlas model msp_1169c: Glycerophospholipid metabolism
Organism: Sphaerochaeta sp. Phil3 (metagenomic species pangenome msp_1169c)
10 reactions.
The model file names no subsystems; reactions are grouped by the subsystem or pathway that their identifiers have in BiGG, VMH, KEGG or MetaCyc, so a group may be only a fragment of its pathway.

1. sn-Glycerol-3-phosphate:NAD+ 2-oxidoreductase, EC 1.1.1.8, 1.1.1.94, 1.1.1.261
   NADH + H+ + Glycerone-phosphate -> NAD + Glycerol-3-phosphate  (cytosol)

2. CDPdiacylglycerol:sn-glycerol-3-phosphate 3-phosphatidyltransferase, EC 2.7.8.5
   Glycerol-3-phosphate + CDP-diacylglycerol -> CMP + Phosphatidylglycerophosphate  (cytosol)

3. sn-Glycero-3-phosphocholine glycerophosphohydrolase, EC 3.1.4.2, 3.1.4.46
   H2O + Glycerophosphocholine -> Glycerol-3-phosphate + Choline  (cytosol)

4. sn-Glycero-3-phosphoethanolamine glycerophosphohydrolase, EC 3.1.4.2, 3.1.4.46
   H2O + Glycerophosphoethanolamine -> Glycerol-3-phosphate + Aminoethanol  (cytosol)

5. rxn06081, EC 2.7.8.-
   CDP-diacylglycerol + Phosphatidylglycerol -> CMP + Cardiolipin  (cytosol)

6. cardiolipin synthase, EC 2.7.8.-
   2 Phosphatidylglycerol <-> Glycerol + Cardiolipin  (cytosol)

7. rxn06233, EC 1.1.1.101
   NADPH + H+ + Acylglycerone phosphate -> NADP + 1-Acyl-sn-glycerol 3-phosphate  (cytosol)

8. S-Adenosyl-L-methionine:phosphatidyl-N-methylethanolamine, EC 2.1.1.71
   S-Adenosyl-homocysteine + H+ + Lecithin -> S-Adenosyl-L-methionine + Phosphatidyl-N-dimethylethanolamine  (cytosol)

9. S-Adenosyl-L-methionine:phosphatidylethanolamine N-methyltransferase, EC 2.1.1.17
   S-Adenosyl-L-methionine + Phosphatidylethanolamine -> S-Adenosyl-homocysteine + H+ + Phosphatidyl-N-methylethanolamine  (cytosol)

10. S-Adenosyl-L-methionine:phosphatidyl-N-methylethanolamine, EC 2.1.1.71
   S-Adenosyl-L-methionine + Phosphatidyl-N-methylethanolamine <-> S-Adenosyl-homocysteine + Phosphatidyl-N-dimethylethanolamine  (cytosol)